# Cysteine and methionine metabolism - Rhodococcus sp. 008
KEGG pathway rhod00270
Organism: Rhodococcus sp. 008 (Prokaryotes > Bacteria > Actinomycetota > Rhodococcus)
Derived from the reference map by orthology, which does not show that the pathway is active here.
Class: Metabolism > Amino acid metabolism

[Methionine degradation (module M00035, complete in this genome)]
1. L-Methionine => S-Adenosyl-L-methionine. Orthophosphate + Diphosphate + S-Adenosyl-L-methionine <=> ATP + L-Methionine + H2O (R00177, EC 2.5.1.6). Catalysed by S-adenosylmethionine synthetase: AOT96_25205.
2. S-Adenosyl-L-methionine => S-Adenosyl-L-homocysteine. S-Adenosyl-L-methionine + DNA cytosine <=> S-Adenosyl-L-homocysteine + 5-Methylcytosine in DNA (R04858, EC 2.1.1.37). Catalysed by DNA (cytosine-5)-methyltransferase 1: AOT96_12220, AOT96_22355, AOT96_30210.
3. S-Adenosyl-L-homocysteine => L-Homocysteine. S-Adenosyl-L-homocysteine + H2O <=> Adenosine + L-Homocysteine (R00192, EC 3.13.2.1). Catalysed by adenosylhomocysteinase: AOT96_21190.
4. L-Serine + L-Homocysteine => L-Cystathionine. L-Serine + L-Homocysteine <=> L-Cystathionine + H2O (R01290, EC 4.2.1.22). Catalysed by cystathionine beta-synthase: AOT96_01490.

[Cysteine biosynthesis, serine => cysteine (module M00021, complete in this genome)]
1. L-Serine <=> O-Acetyl-L-serine. L-Serine + Acetyl-CoA <=> O-Acetyl-L-serine + CoA (R00586, EC 2.3.1.30). Catalysed by serine O-acetyltransferase: AOT96_15795.
2. O-Acetyl-L-serine + Hydrogen sulfide => L-Cysteine. O-Acetyl-L-serine + Hydrogen sulfide <=> L-Cysteine + Acetate (R00897, EC 2.5.1.47). Catalysed by cysteine synthase: AOT96_15790.

[Methionine biosynthesis, aspartate => homoserine => methionine (module M00017, partly present)]
1. L-Aspartate => 4-Phospho-L-aspartate. ATP + L-Aspartate <=> ADP + 4-Phospho-L-aspartate (R00480, EC 2.7.2.4). Catalysed by aspartate kinase: AOT96_12790.
2. 4-Phospho-L-aspartate => L-Aspartate 4-semialdehyde. L-Aspartate 4-semialdehyde + Orthophosphate + NADP+ <=> 4-Phospho-L-aspartate + NADPH + H+ (R02291, EC 1.2.1.11). Catalysed by aspartate-semialdehyde dehydrogenase: AOT96_12795.
3. L-Aspartate 4-semialdehyde <=> L-Homoserine. L-Homoserine + NAD+ <=> L-Aspartate 4-semialdehyde + NADH + H+ (R01773, EC 1.1.1.3). Catalysed by homoserine dehydrogenase: AOT96_30090. Alternatively: L-Homoserine + NADP+ <=> L-Aspartate 4-semialdehyde + NADPH + H+ (R01775, EC 1.1.1.3). Catalysed by homoserine dehydrogenase: AOT96_30090.
4. L-Homoserine <=> O-Succinyl-L-homoserine. Succinyl-CoA + L-Homoserine <=> CoA + O-Succinyl-L-homoserine (R01777, EC 2.3.1.46). Catalysed by homoserine O-acetyltransferase/O-succinyltransferase: AOT96_20470.
5. O-Succinyl-L-homoserine => L-Cystathionine. O-Succinyl-L-homoserine + L-Cysteine <=> L-Cystathionine + Succinate (R03260, EC 2.5.1.48). Catalysed by cystathionine gamma-synthase: AOT96_01485.
6. From the product of step 3: L-Homoserine => O-Phospho-L-homoserine. ATP + L-Homoserine <=> ADP + O-Phospho-L-homoserine (R01771, EC 2.7.1.39). Catalysed by homoserine kinase: AOT96_30080.
7. O-Phospho-L-homoserine => L-Cystathionine. Reaction R13363. No gene is listed for this step.
8. L-Cystathionine => L-Homocysteine. Reaction R01286. No gene is listed for this step.
9. L-Homocysteine => L-Methionine. 5-Methyltetrahydrofolate + L-Homocysteine <=> Tetrahydrofolate + L-Methionine (R00946, EC 2.1.1.13). Catalysed by 5-methyltetrahydrofolate--homocysteine methyltransferase: AOT96_26090. Alternatively: 5-Methyltetrahydropteroyltri-L-glutamate + L-Homocysteine <=> Tetrahydropteroyltri-L-glutamate + L-Methionine (R04405, EC 2.1.1.14). Catalysed by 5-methyltetrahydropteroyltriglutamate--homocysteine methyltransferase: AOT96_03765, AOT96_18360, AOT96_32815.

[Further reactions]
S-Adenosylmethioninamine => 5'-Methylthioadenosine. S-Adenosylmethioninamine + Putrescine <=> 5'-Methylthioadenosine + Spermidine (R01920, EC 2.5.1.16). Catalysed by spermidine synthase: AOT96_06125.
5'-Methylthioadenosine => 5-Methylthio-D-ribose. 5'-Methylthioadenosine + H2O <=> Adenine + 5-Methylthio-D-ribose (R01401, EC 3.2.2.9). Catalysed by adenosylhomocysteine nucleosidase: AOT96_22450.
5'-Methylthioadenosine => S-Methyl-5-thio-D-ribose 1-phosphate. 5'-Methylthioadenosine + Orthophosphate <=> Adenine + S-Methyl-5-thio-D-ribose 1-phosphate (R01402, EC 2.4.2.28). Catalysed by purine-nucleoside/S-methyl-5'-thioadenosine phosphorylase / adenosine deaminase: AOT96_27735.
S-Adenosyl-L-homocysteine => S-Ribosyl-L-homocysteine. S-Adenosyl-L-homocysteine + H2O <=> S-Ribosyl-L-homocysteine + Adenine (R00194, EC 3.2.2.9). Catalysed by adenosylhomocysteine nucleosidase: AOT96_22450.
L-Cystathionine <=> L-Cysteine. L-Cystathionine + H2O <=> L-Cysteine + Ammonia + 2-Oxobutanoate (R01001, EC 4.4.1.1). Catalysed by cystathionine gamma-lyase: AOT96_22815.
Methanethiol => L-Methionine. O-Acetyl-L-homoserine + Methanethiol <=> L-Methionine + Acetate (R00651, EC 2.5.1.49). Catalysed by O-acetylhomoserine (thiol)-lyase: AOT96_05855, AOT96_20475.
L-Homoserine => O-Acetyl-L-homoserine. Acetyl-CoA + L-Homoserine <=> CoA + O-Acetyl-L-homoserine (R01776, EC 2.3.1.31). Catalysed by homoserine O-acetyltransferase/O-succinyltransferase: AOT96_20470.
O-Acetyl-L-homoserine => L-Homocysteine. O-Acetyl-L-homoserine + Hydrogen sulfide <=> L-Homocysteine + Acetate (R01287, EC 2.5.1.49). Catalysed by O-acetylhomoserine (thiol)-lyase: AOT96_05855, AOT96_20475.
O-Acetyl-L-homoserine => L-Homocysteine. O-Acetyl-L-homoserine + Thiosulfate + Thioredoxin + H+ <=> L-Homocysteine + Sulfite + Thioredoxin disulfide + Acetate (R02026). Catalysed by cystathionine gamma-synthase: AOT96_01485; O-acetylhomoserine (thiol)-lyase: AOT96_05855, AOT96_20475.
O-Acetyl-L-homoserine => L-Cystathionine. O-Acetyl-L-homoserine + L-Cysteine <=> L-Cystathionine + Acetate (R03217, EC 2.5.1.48). Catalysed by cystathionine gamma-synthase: AOT96_01485.
O-Succinyl-L-homoserine => 2-Oxobutanoate. O-Succinyl-L-homoserine + H2O <=> 2-Oxobutanoate + Succinate + Ammonia (R00999, EC 2.5.1.48). Catalysed by cystathionine gamma-synthase: AOT96_01485.
2-Oxobutanoate <=> (S)-2-Aminobutanoate. (S)-2-Aminobutanoate + 2-Oxoglutarate <=> 2-Oxobutanoate + L-Glutamate (R10991, EC 2.6.1.42). Catalysed by branched-chain amino acid aminotransferase: AOT96_28050.
(S)-2-Aminobutanoate => gamma-L-Glutamyl-L-2-aminobutyrate. ATP + L-Glutamate + (S)-2-Aminobutanoate <=> ADP + Orthophosphate + gamma-L-Glutamyl-L-2-aminobutyrate (R10993, EC 6.3.2.2). Catalysed by glutamate---cysteine ligase: AOT96_01805.
O-Succinyl-L-homoserine => L-Homocysteine. O-Succinyl-L-homoserine + Hydrogen sulfide <=> L-Homocysteine + Succinate (R01288, EC 2.5.1.48, 2.5.1.-). Catalysed by cystathionine gamma-synthase: AOT96_01485; O-succinylhomoserine sulfhydrylase: AOT96_17720.
L-Cysteine <=> Pyruvate. L-Cysteine + H2O <=> Hydrogen sulfide + Pyruvate + Ammonia (R00782, EC 4.4.1.1, 4.4.1.28). Catalysed by cystathionine gamma-lyase: AOT96_22815; L-cysteine desulfidase: AOT96_18845.
3-Sulfino-L-alanine => 3-Sulfinylpyruvate. 3-Sulfino-L-alanine + 2-Oxoglutarate <=> 3-Sulfinylpyruvate + L-Glutamate (R02619, EC 2.6.1.1). Catalysed by aspartate aminotransferase: AOT96_12105.
Mercaptopyruvate => 3-Mercaptolactate. 3-Mercaptolactate + NAD+ <=> Mercaptopyruvate + NADH + H+ (R03104, EC 1.1.1.27). Catalysed by L-lactate dehydrogenase: AOT96_01255.
Mercaptopyruvate => Pyruvate. Mercaptopyruvate + Thioredoxin <=> Hydrogen sulfide + Pyruvate + Thioredoxin disulfide (R03105, EC 2.8.1.2). Catalysed by thiosulfate/3-mercaptopyruvate sulfurtransferase: AOT96_00130, AOT96_04275, AOT96_16570, AOT96_20985, AOT96_28245.
L-Cysteine <=> Mercaptopyruvate. L-Cysteine + 2-Oxoglutarate <=> Mercaptopyruvate + Glutamate (R00896, EC 2.6.1.1). Catalysed by aspartate aminotransferase: AOT96_12105.
L-Cysteate <=> 3-Sulfopyruvate. L-Cysteate + 2-Oxoglutarate <=> 3-Sulfopyruvate + L-Glutamate (R02433, EC 2.6.1.1). Catalysed by aspartate aminotransferase: AOT96_12105.
L-Cysteate => HSO3- + Pyruvate. L-Cysteate + H2O <=> Pyruvate + HSO3- + Ammonia (R07634, EC 4.4.1.25). Catalysed by L-cysteate sulfo-lyase: AOT96_07500.
L-Cystine => Thiocysteine. L-Cystine + H2O <=> Pyruvate + Ammonia + Thiocysteine (R02408, EC 4.4.1.1). Catalysed by cystathionine gamma-lyase: AOT96_22815.
L-Serine => Dehydroalanine. L-Serine <=> Dehydroalanine + H2O (R00590, EC 4.3.1.17). Catalysed by L-serine dehydratase: AOT96_23245.
O-Phospho-L-serine <=> 3-Phosphonooxypyruvate. O-Phospho-L-serine + 2-Oxoglutarate <=> 3-Phosphonooxypyruvate + L-Glutamate (R04173, EC 2.6.1.52). Catalysed by phosphoserine aminotransferase: AOT96_03275.
3-Phosphonooxypyruvate <=> 3-Phospho-D-glycerate. 3-Phospho-D-glycerate + NAD+ <=> 3-Phosphonooxypyruvate + NADH + H+ (R01513, EC 1.1.1.95). Catalysed by D-3-phosphoglycerate dehydrogenase / 2-oxoglutarate reductase: AOT96_22730.
O-Phospho-L-serine => L-Cysteine. O-Phospho-L-serine + Hydrogen sulfide <=> L-Cysteine + Orthophosphate (R07274, EC 2.5.1.47). Catalysed by cysteine synthase: AOT96_15790.
(2R)-3-Sulfolactate <=> 3-Sulfopyruvate. (2R)-3-Sulfolactate + NAD+ <=> 3-Sulfopyruvate + NADH + H+ (R07136, EC 1.1.1.37). Catalysed by malate dehydrogenase: AOT96_24840.
D-Cysteate + H2O <=> Pyruvate + HSO3- + Ammonia (R13759). Catalysed by L-cysteate sulfo-lyase: AOT96_07500.

[Modules complete in this genome]
Cysteine biosynthesis, serine => cysteine (M00021)
Methionine degradation (M00035)
Cysteine biosynthesis, homocysteine + serine => cysteine (M00338)
